GDP-alpha-D-mannose biosynthesis in Thalassiosira oceanica

Class: Nucleotide-sugar biosynthesis. Proteins placed by automatic annotation (unreviewed entries).

Sub-pathway: alpha-D-mannose 1-phosphate from D-fructose 6-phosphate
Step 1 of 2: mannose-6-phosphate isomerase (EC 5.3.1.8). Genes: THAOC_05671 (K0T6T8)
  D-mannose 6-phosphate = D-fructose 6-phosphate [RHEA:12356]
Step 2 of 2: phosphomannomutase (EC 5.4.2.8). Genes: THAOC_06092 (K0TM40)
  alpha-D-mannose 1-phosphate = D-mannose 6-phosphate [RHEA:11140]
